(S)-allantoin degradation in Deinococcus grandis

Class: Nitrogen metabolism. Proteins placed by automatic annotation (unreviewed entries).

Sub-pathway: allantoate from (S)-allantoin
Step 1 of 1: allantoinase (EC 3.5.2.5). Genes: allB (DEIGR_200238, A0A100HMC2)
  (S)-allantoin + H2O = allantoate + H(+) [RHEA:17029]
